Glycerolipid metabolism in unclassified Oscillibacter (metagenomic species pangenome msp_0505)
Subsystem of Gut microbiome atlas model msp_0505, a genome-scale metabolic model of unclassified Oscillibacter (metagenomic species pangenome msp_0505). It holds 8 reactions.
The model file names no subsystems; reactions are grouped by the subsystem or pathway that their identifiers have in BiGG, VMH, KEGG or MetaCyc, so a group may be only a fragment of its pathway.

1. ATP:glycerone phosphotransferase (rxn00744), EC 2.7.1.29
   ATP + Glycerone => ADP + Glycerone-phosphate  (cytosol)

2. Glycerol:NAD+ oxidoreductase (rxn00762), EC 1.1.1.6
   NADH + H+ + Glycerone => NAD + Glycerol  (cytosol)

3. acyl-CoA:sn-glycerol-3-phosphate 1-O-acyltransferase (rxn05901), EC 2.3.1.15
   Glycerol-3-phosphate + Acyl-CoA => CoA + 1-Acyl-sn-glycerol 3-phosphate  (cytosol)

4. 1-acylglycerol-3-phosphate O-acyltransferase (rxn06140), EC 2.3.1.51
   1-Acyl-sn-glycerol 3-phosphate + Acyl-CoA => CoA + 1,2-diacyl-sn-glycerol 3-phosphate  (cytosol)

5. Phosphatidylglycerol:membrane-derived-oligosaccharide-D-glucose (rxn06850), EC 2.7.8.20
   Phosphatidylglycerol + Diglucosyl-diacylglycerol <=> 1,2-Diacyl-sn-glycerol + Glycerophosphoglycoglycerolipid  (cytosol)

6. ATP:1,2-diacylglycerol 3-phosphotransferase (rxn06139), EC 2.7.1.107
   ATP + 1,2-Diacyl-sn-glycerol => ADP + 1,2-diacyl-sn-glycerol 3-phosphate  (cytosol)

7. 1,2-Diacyl-sn-glycerol acylhydrolase (rxn06217), EC 3.1.1.3, 3.1.1.79
   H2O + 1,2-Diacyl-sn-glycerol => Carboxylic acid + H+ + Glyceride  (cytosol)

8. Glycerol-ester acylhydrolase (rxn00983), EC 3.1.1.23, 3.1.1.79
   H2O + Glyceride => Carboxylic acid + H+ + Glycerol  (cytosol)